Protein lipoylation via endogenous pathway in Phytohabitans houttuyneae

Class: Protein modification. Proteins placed by automatic annotation (unreviewed entries).

Sub-pathway: protein N(6)-(lipoyl)lysine from octanoyl-[acyl-carrier-protein]
Step 1 of 2: lipoyl(octanoyl) transferase (EC 2.3.1.181). Genes: lipB (Phou_098290, A0A6V8KTK7)
  octanoyl-[ACP] + L-lysyl-[protein] = N(6)-octanoyl-L-lysyl-[protein] + holo-[ACP] + H(+) [RHEA:17665]
Step 2 of 2: lipoyl synthase (EC 2.8.1.8). Genes: lipA (Phou_098260, A0A6V8KUW6)
  [[Fe-S] cluster scaffold protein carrying a second [4Fe-4S](2+) cluster] + N(6)-octanoyl-L-lysyl-[protein] + 2 oxidized [2Fe-2S]-[ferredoxin] + 2 S-adenosyl-L-methionine + 4 H(+) = [[Fe-S] cluster scaffold protein] + N(6)-[(R)-dihydrolipoyl]-L-lysyl-[protein] + 4 Fe(3+) + 2 hydrogen sulfide + 2 5'-deoxyadenosine + 2 L-methionine + 2 reduced [2Fe-2S]-[ferredoxin] [RHEA:16585]
